Target: Mapk14
Organism: Rattus norvegicus (translated from human by orthology)
Identifier: P70618
Protein name: Mitogen-activated protein kinase 14

Regulation collected from pathway and interaction resources:
1. Phosphorylation at Thr123 by Grk2 [SIGNOR; PMID 17055984]
2. Phosphorylation at Thr180 by F7EK55 [BEL-Large-Corpus, HPRD, KEA, NCI-PID, PhosphoSite, Reactome, SIGNOR, phosphoELM; PMID 17322306, 18669648, 18691976, 18767875, 19651622, 20068231, 10781613, 12758252, 15674326, 15735648, 15972258, 16083285, 17192257, 7750576, 8622669, 10734320, 11304531, 11309380, 11727828, 14970210, 15212693, 16157584, 16282370, 18291705, 18586681, 21402774, 7592586, 7693711, 7914033, 7997261, 9362518, 9528766, 9582275, 9790884]; Map2k3 [HPRD, KEA, NCI-PID, PhosphoSite, Reactome, SIGNOR, dbPTM, phosphoELM; PMID 17322306, 18669648, 18691976, 18767875, 19651622, 20068231, 10781613, 12758252, 15674326, 15735648, 15972258, 16083285, 17192257, 7750576, 8622669, 10734320, 11304531, 11309380, 14970210, 16157584, 16407200, 18291705, 18586681, 7592586, 7693711, 7839144, 7914033, 7997261, 9528766, 9582275, 17081983, 19369195, 19690332, 7535770]; Map2k4 [HPRD, NCI-PID, PhosphoSite, SIGNOR, phosphoELM; PMID 7535770, 7693711, 7839144, 7914033, 7997261]; Ret [SIGNOR; PMID 17126298, 17548358, 7535770, 8622669]; A6ISW1 [HPRD, PhosphoSite, SIGNOR, phosphoELM; PMID 8622669]; A6JJR8 [PhosphoSite, REACH, Sparser; PMID 9043657]; Pbk [KEA; PMID 12758252]; Ppm1d [KEA; PMID 12758252]; Map3k5 [HPRD, PhosphoSite, phosphoELM]
3. Dephosphorylation at Tyr182 by Ptpn7 [SIGNOR; PMID 10206983]
4. Phosphorylation at Tyr182 by F7EK55 [BEL-Large-Corpus, HPRD, KEA, NCI-PID, PhosphoSite, Reactome, SIGNOR, phosphoELM; PMID 16153436, 16497976, 17016520, 18088087, 18452278, 18669648, 18691976, 19651622, 19901323, 20068231, 10781613, 15592455, 15659558, 15674326, 15735649, 15972258, 16083285, 16342939, 17081983, 17192257, 7750576, 8622669, 10734320, 11304531, 11309380, 11727828, 14970210, 15212693, 16157584, 16282370, 18291705, 18586681, 21402774, 7592586, 7693711, 7914033, 7997261, 9362518, 9528766, 9582275, 9790884]; Map2k3 [BEL-Large-Corpus, HPRD, KEA, NCI-PID, PhosphoSite, Reactome, SIGNOR, dbPTM, phosphoELM; PMID 10781613, 15592455, 15659558, 15674326, 15735649, 15972258, 16083285, 16153436, 17081983, 17192257, 18088087, 7750576, 8622669, 10734320, 11304531, 11309380, 14970210, 15212693, 16157584, 16407200, 18291705, 18586681, 7592586, 7693711, 7839144, 7914033, 7997261, 9528766, 9582275, 17389395, 18083107, 18669648, 18691976, 19369195, 19534553, 19690332, 7535770]; Ret [HPRD, KEA, PhosphoSite, SIGNOR, phosphoELM; PMID 16153436, 16497976, 17016520, 18088087, 18452278, 18669648, 18691976, 19651622, 19901323, 20068231, 10781613, 15592455, 15659558, 15674326, 15735649, 15972258, 16083285, 17081983, 7750576, 8622669, 17126298, 17548358, 7535770]; Map2k4 [HPRD, NCI-PID, PhosphoSite, phosphoELM; PMID 7693711, 7839144, 7914033, 7997261]; A6JJR8 [PhosphoSite, REACH, RLIMS-P, Sparser; PMID 26987986, 29229647, 9043657]; Ptpn7 [SIGNOR; PMID 10206983]; A6ISW1 [HPRD, PhosphoSite, SIGNOR, phosphoELM; PMID 8622669]; Pbk [KEA; PMID 15659558]; Ppm1d [KEA; PMID 15659558]; Abl1 [PhosphoSite]; Map3k5 [HPRD, PhosphoSite, phosphoELM]
5. Phosphorylation at Tyr323 by Lck [SIGNOR; PMID 15735648]; Fyn [SIGNOR; PMID 15735648]